Lachancea_fermentati (Yeast-Species-GEMs, models): AGE-RAGE signaling pathway in diabetic complications
Organism: Lachancea fermentati
16 reactions and 1 gene.

- H2O + 1-phosphatidyl-1D-myo-inositol 4,5-bisphosphate (1-16:0, 2-16:1) → H+ + diglyceride (1-16:0, 2-16:1) + 1D-myo-inositol 1,4,5-trisphosphate in the cytoplasm. PI 4,5-P2 phospholipase C (1-16:0, 2-16:1), cytoplasm (EC 3.1.4.11), encoded by A0A1G4MC81_LACFM.
- H2O + 1-phosphatidyl-1D-myo-inositol 4,5-bisphosphate (1-16:1, 2-16:1) → H+ + 1D-myo-inositol 1,4,5-trisphosphate + diglyceride (1-16:1, 2-16:1) in the cytoplasm. PI 4,5-P2 phospholipase C (1-16:1, 2-16:1), cytoplasm (EC 3.1.4.11), encoded by A0A1G4MC81_LACFM.
- H2O + 1-phosphatidyl-1D-myo-inositol 4,5-bisphosphate (1-18:0, 2-16:1) → H+ + 1D-myo-inositol 1,4,5-trisphosphate + diglyceride (1-18:0, 2-16:1) in the cytoplasm. PI 4,5-P2 phospholipase C (1-18:0, 2-16:1), cytoplasm (EC 3.1.4.11), encoded by A0A1G4MC81_LACFM.
- H2O + 1-phosphatidyl-1D-myo-inositol 4,5-bisphosphate (1-18:1, 2-16:1) → H+ + 1D-myo-inositol 1,4,5-trisphosphate + diglyceride (1-18:1, 2-16:1) in the cytoplasm. PI 4,5-P2 phospholipase C (1-18:1, 2-16:1), cytoplasm (EC 3.1.4.11), encoded by A0A1G4MC81_LACFM.
- H2O + 1-phosphatidyl-1D-myo-inositol 4,5-bisphosphate (1-16:0, 2-18:1) → H+ + 1D-myo-inositol 1,4,5-trisphosphate + diglyceride (1-16:0, 2-18:1) in the cytoplasm. PI 4,5-P2 phospholipase C (1-16:0, 2-18:1), cytoplasm (EC 3.1.4.11), encoded by A0A1G4MC81_LACFM.
- H2O + 1-phosphatidyl-1D-myo-inositol 4,5-bisphosphate (1-16:1, 2-18:1) → H+ + 1D-myo-inositol 1,4,5-trisphosphate + diglyceride (1-16:1, 2-18:1) in the cytoplasm. PI 4,5-P2 phospholipase C (1-16:1, 2-18:1), cytoplasm (EC 3.1.4.11), encoded by A0A1G4MC81_LACFM.
- H2O + 1-phosphatidyl-1D-myo-inositol 4,5-bisphosphate (1-18:0, 2-18:1) → H+ + 1D-myo-inositol 1,4,5-trisphosphate + diglyceride (1-18:0, 2-18:1) in the cytoplasm. PI 4,5-P2 phospholipase C (1-18:0, 2-18:1), cytoplasm (EC 3.1.4.11), encoded by A0A1G4MC81_LACFM.
- H2O + 1-phosphatidyl-1D-myo-inositol 4,5-bisphosphate (1-18:1, 2-18:1) → H+ + 1D-myo-inositol 1,4,5-trisphosphate + diglyceride (1-18:1, 2-18:1) in the cytoplasm. PI 4,5-P2 phospholipase C (1-18:1, 2-18:1), cytoplasm (EC 3.1.4.11), encoded by A0A1G4MC81_LACFM.
- H2O + 1-phosphatidyl-1D-myo-inositol 4,5-bisphosphate (1-16:0, 2-16:1) → 1D-myo-inositol 1,4,5-trisphosphate + H+ + diglyceride (1-16:0, 2-16:1) in the nucleus. PI 4,5-P2 phospholipase C (1-16:0, 2-16:1), nucleus (EC 3.1.4.11), encoded by A0A1G4MC81_LACFM.
- H2O + 1-phosphatidyl-1D-myo-inositol 4,5-bisphosphate (1-16:1, 2-16:1) → 1D-myo-inositol 1,4,5-trisphosphate + H+ + diglyceride (1-16:1, 2-16:1) in the nucleus. PI 4,5-P2 phospholipase C (1-16:1, 2-16:1), nucleus (EC 3.1.4.11), encoded by A0A1G4MC81_LACFM.
- H2O + 1-phosphatidyl-1D-myo-inositol 4,5-bisphosphate (1-18:0, 2-16:1) → 1D-myo-inositol 1,4,5-trisphosphate + H+ + diglyceride (1-18:0, 2-16:1) in the nucleus. PI 4,5-P2 phospholipase C (1-18:0, 2-16:1), nucleus (EC 3.1.4.11), encoded by A0A1G4MC81_LACFM.
- H2O + 1-phosphatidyl-1D-myo-inositol 4,5-bisphosphate (1-18:1, 2-16:1) → 1D-myo-inositol 1,4,5-trisphosphate + H+ + diglyceride (1-18:1, 2-16:1) in the nucleus. PI 4,5-P2 phospholipase C (1-18:1, 2-16:1), nucleus (EC 3.1.4.11), encoded by A0A1G4MC81_LACFM.
- H2O + 1-phosphatidyl-1D-myo-inositol 4,5-bisphosphate (1-16:0, 2-18:1) → 1D-myo-inositol 1,4,5-trisphosphate + H+ + diglyceride (1-16:0, 2-18:1) in the nucleus. PI 4,5-P2 phospholipase C (1-16:0, 2-18:1), nucleus (EC 3.1.4.11), encoded by A0A1G4MC81_LACFM.
- H2O + 1-phosphatidyl-1D-myo-inositol 4,5-bisphosphate (1-16:1, 2-18:1) → 1D-myo-inositol 1,4,5-trisphosphate + H+ + diglyceride (1-16:1, 2-18:1) in the nucleus. PI 4,5-P2 phospholipase C (1-16:1, 2-18:1), nucleus (EC 3.1.4.11), encoded by A0A1G4MC81_LACFM.
- H2O + 1-phosphatidyl-1D-myo-inositol 4,5-bisphosphate (1-18:0, 2-18:1) → 1D-myo-inositol 1,4,5-trisphosphate + H+ + diglyceride (1-18:0, 2-18:1) in the nucleus. PI 4,5-P2 phospholipase C (1-18:0, 2-18:1), nucleus (EC 3.1.4.11), encoded by A0A1G4MC81_LACFM.
- H2O + 1-phosphatidyl-1D-myo-inositol 4,5-bisphosphate (1-18:1, 2-18:1) → 1D-myo-inositol 1,4,5-trisphosphate + H+ + diglyceride (1-18:1, 2-18:1) in the nucleus. PI 4,5-P2 phospholipase C (1-18:1, 2-18:1), nucleus (EC 3.1.4.11), encoded by A0A1G4MC81_LACFM.